A KEGG organism pathway
Organism: Staphylococcus arlettae (Prokaryotes > Bacteria > Bacilli > Staphylococcus)
Genes are placed on KEGG's reference pathway by orthology. The organism may not use every step.

Reaction sequence 1 (genes listed for only part of it):
1) Acetyl-CoA + Oxaloacetate <=> Citrate. Citrate + CoA <=> Acetyl-CoA + H2O + Oxaloacetate (R00351, EC 2.3.3.5). Catalysed by 2-methylcitrate synthase: SAP2_11500.
2) Citrate <=> cis-Aconitate. Citrate <=> cis-Aconitate + H2O (R01325, EC 4.2.1.3). Catalysed by aconitate hydratase A / 2-methylisocitrate dehydratase: acnA (SAP2_14830).
3) cis-Aconitate <=> Isocitrate. Isocitrate <=> cis-Aconitate + H2O (R01900, EC 4.2.1.3). Catalysed by aconitate hydratase A / 2-methylisocitrate dehydratase: acnA.
4) Isocitrate => Glyoxylate. Reaction R00479. No gene is listed for this step.
5) Acetyl-CoA + Glyoxylate => (S)-Malate. Reaction R00472 or R00473 then R10612. No gene is listed for this step.
6) (S)-Malate <=> Oxaloacetate. (S)-Malate + NAD+ <=> Oxaloacetate + NADH + H+ (R00342, EC 1.1.1.37). Catalysed by malate dehydrogenase: mdh (SAP2_20810).

Further reactions:
* Acetyl-CoA => Acetoacetyl-CoA. 2 Acetyl-CoA <=> CoA + Acetoacetyl-CoA (R00238, EC 2.3.1.9). Catalysed by acetyl-CoA C-acetyltransferase: SAP2_04470, vraB (SAP2_21920).
* 2-Phosphoglycolate => Glycolate. 2-Phosphoglycolate + H2O <=> Glycolate + Orthophosphate (R01334, EC 3.1.3.18). Catalysed by phosphoglycolate phosphatase: SAP2_22070.
* Hydrogen peroxide => Oxygen. 2 Hydrogen peroxide <=> Oxygen + 2 H2O (R00009, EC 1.11.1.6). Catalysed by catalase: katA_1 (SAP2_15090), katA_2 (SAP2_24290).
* Glycine => L-Serine. 5,10-Methylenetetrahydrofolate + Glycine + H2O <=> Tetrahydrofolate + L-Serine (R00945, EC 2.1.2.1). Catalysed by glycine hydroxymethyltransferase: glyA (SAP2_08370).
* Hydroxypyruvate => D-Glycerate. D-Glycerate + NAD+ <=> Hydroxypyruvate + NADH + H+ (R01388, EC 1.1.1.26). Catalysed by glyoxylate reductase: SAP2_18830.
* Glycine => Ammonia. Glycine + Tetrahydrofolate + NAD+ <=> 5,10-Methylenetetrahydrofolate + Ammonia + CO2 + NADH + H+ (R01221, EC 1.4.1.27). Catalysed by glycine cleavage system P protein (glycine dehydrogenase) subunit 1: gcvPA (SAP2_13140); glycine cleavage system P protein (glycine dehydrogenase) subunit 2: gcvPB (SAP2_13150); dihydrolipoyl dehydrogenase: SAP2_13320, SAP2_17240; glycine cleavage system T protein (aminomethyltransferase): gcvT (SAP2_13130); glycine cleavage system H protein: gcvH (SAP2_19050).
* Formate <=> CO2. Formate + NAD+ <=> H+ + CO2 + NADH (R00519, EC 1.17.1.9). Catalysed by formate dehydrogenase: SAP2_01220; formate dehydrogenase major subunit: SAP2_06770.
* Glycolaldehyde <=> Glycolate. Glycolaldehyde + NAD+ + H2O <=> Glycolate + NADH + H+ (R01333, EC 1.2.1.21). Catalysed by lactaldehyde dehydrogenase / glycolaldehyde dehydrogenase: SAP2_04960.
* Glycolate <=> Glyoxylate. Glycolate + NAD+ <=> Glyoxylate + NADH + H+ (R00717, EC 1.1.1.26). Catalysed by glyoxylate reductase: SAP2_18830.
* L-Glutamate => L-Glutamine. ATP + L-Glutamate + Ammonia <=> ADP + Orthophosphate + L-Glutamine (R00253, EC 6.3.1.2). Catalysed by glutamine synthetase: SAP2_15330.
* D-Glycerate => 2-Phospho-D-glycerate. D-Glycerate + ATP <=> 2-Phospho-D-glycerate + ADP (R08572, EC 2.7.1.165). Catalysed by glycerate 2-kinase: SAP2_05700, SAP2_20310.
* Acetate => Acetyl-CoA. ATP + Acetate + CoA <=> AMP + Diphosphate + Acetyl-CoA (R00235, EC 6.2.1.1). Catalysed by acetyl-CoA synthetase: SAP2_11080, SAP2_24160.
* 4-Hydroxy-2-oxoglutarate <=> Pyruvate + Glyoxylate (R00470, EC 4.1.3.42). Catalysed by 2-dehydro-3-deoxyphosphogluconate aldolase / (4S)-4-hydroxy-2-oxoglutarate aldolase: SAP2_22480.
* N-Formylderivatives => Formate. 10-Formyltetrahydrofolate + H2O <=> Formate + Tetrahydrofolate (R00944, EC 3.5.1.10). Catalysed by formyltetrahydrofolate deformylase: purU (SAP2_10080).

Name of this pathway: Glyoxylate and dicarboxylate metabolism - Staphylococcus arlettae
KEGG pathway sarl00630
Class: Metabolism > Carbohydrate metabolism

Modules complete in this genome:
* Glycine cleavage system (M00621)
